1,4-dihydroxy-2-naphthoate biosynthesis in Nocardioides marmoriginsengisoli

Class: Quinol/quinone metabolism. Proteins placed by automatic annotation (unreviewed entries).

Sub-pathway: 1,4-dihydroxy-2-naphthoate from chorismate
Step 2 of 7: 2-succinyl-5-enolpyruvyl-6-hydroxy-3-cyclohexene-1-carboxylic-acid synthase (EC 2.2.1.9). Genes: menD (EFK50_10935, A0A3N0CG57)
  isochorismate + 2-oxoglutarate + H(+) = 5-enolpyruvoyl-6-hydroxy-2-succinyl-cyclohex-3-ene-1-carboxylate + CO2 [RHEA:25593]
Step 4 of 7: o-succinylbenzoate synthase (EC 4.2.1.113). Genes: menC (EFK50_10930, A0A3N0CFR0)
  (1R,6R)-6-hydroxy-2-succinyl-cyclohexa-2,4-diene-1-carboxylate = 2-succinylbenzoate + H2O [RHEA:10196]
Step 6 of 7: 1,4-dihydroxy-2-naphthoyl-CoA synthase (EC 4.1.3.36). Genes: menB (EFK50_19955, A0A3N0CAW4)
  2-succinylbenzoyl-CoA + H(+) = 1,4-dihydroxy-2-naphthoyl-CoA + H2O [RHEA:26562]
